L-threonine biosynthesis in Paenibacillus sambharensis

Class: Amino-acid biosynthesis. Proteins placed by automatic annotation (unreviewed entries).

Sub-pathway: L-threonine from L-aspartate
Step 1 of 5: aspartate kinase (EC 2.7.2.4). Genes: DNH61_22325 (A0A2W1LEA7), DNH61_22615 (A0A2W1LEG1)
  L-aspartate + ATP = 4-phospho-L-aspartate + ADP [RHEA:23776]
Step 2 of 5: aspartate-semialdehyde dehydrogenase (EC 1.2.1.11). Genes: asd (DNH61_22320, A0A2W1LG00)
  L-aspartate 4-semialdehyde + phosphate + NADP(+) = 4-phospho-L-aspartate + NADPH + H(+) [RHEA:24284]
Step 3 of 5: homoserine dehydrogenase (EC 1.1.1.3). Genes: DNH61_19475 (A0A2W1L451)
  L-homoserine + NADP(+) = L-aspartate 4-semialdehyde + NADPH + H(+) [RHEA:15761]
Step 4 of 5: homoserine kinase (EC 2.7.1.39). Genes: thrB (DNH61_19485, A0A2W1L2D7)
  L-homoserine + ATP = O-phospho-L-homoserine + ADP + H(+) [RHEA:13985]
Step 5 of 5: threonine synthase (EC 4.2.3.1). Genes: DNH61_19480 (A0A2W1LRR4)
  O-phospho-L-homoserine + H2O = L-threonine + phosphate [RHEA:10840]
